EMBL GEMs Thermobacillus composti KWC4: Nucleotides and nucleic acids
Organism: Thermobacillus composti KWC4
11 reactions and 6 genes.
The model file names no subsystems; reactions are grouped by the subsystem or pathway that their identifiers have in BiGG, VMH, KEGG or MetaCyc, so a group may be only a fragment of its pathway.

1. 3  nucleotidase  3  AMP (3NUCLE1), EC 3.1.3.6
   H2O + 3'-AMP => Adenosine + Phosphate  (cytosol)
   Genes: WP_015256327.1

2. 3  nucleotidase  3  UMP (3NUCLE2), EC 3.1.3.6
   H2O + 3'-UMP => Phosphate + Uridine  (cytosol)
   Genes: WP_015256327.1

3. 3  nucleotidase  3  cMP (3NUCLE3), EC 3.1.3.6
   H2O + 3'-cmp => Cytidine + Phosphate  (cytosol)
   Genes: WP_015256327.1

4. 3  nucleotidase  guanosine 3  phosphate (3NUCLE4), EC 3.1.3.6
   H2O + 3'-GMP => Guanosine + Phosphate  (cytosol)
   Genes: WP_015256327.1

5. NAD kinase  GTP (NADK1), EC 2.7.1.23
   GTP + Nicotinamide adenine dinucleotide => GDP + H+ + Nicotinamide adenine dinucleotide phosphate  (cytosol)
   Genes: WP_015253547.1

6. NAD kinase  dATP (NADK2), EC 2.7.1.23
   DATP + Nicotinamide adenine dinucleotide => DADP + H+ + Nicotinamide adenine dinucleotide phosphate  (cytosol)
   Genes: WP_015253547.1

7. NAD kinase  dGTP (NADK3), EC 2.7.1.23
   DGTP + Nicotinamide adenine dinucleotide => DGDP + H+ + Nicotinamide adenine dinucleotide phosphate  (cytosol)
   Genes: WP_015253547.1

8. NAD kinase  dCTP (NADK4), EC 2.7.1.23
   DCTP + Nicotinamide adenine dinucleotide => DCDP + H+ + Nicotinamide adenine dinucleotide phosphate  (cytosol)
   Genes: WP_015253547.1

9. NAD kinase  dTTP (NADK5), EC 2.7.1.23
   DTTP + Nicotinamide adenine dinucleotide => DTDP + H+ + Nicotinamide adenine dinucleotide phosphate  (cytosol)
   Genes: WP_015253547.1

10. Phosphoribosylformylglycinamidine synthase (PRFGS_1), EC 6.3.5.3
   ATP + N2-Formyl-N1-(5-phospho-D-ribosyl)glycinamide + L-Glutamine + H2O => ADP + 2-(Formamido)-N1-(5-phospho-D-ribosyl)acetamidine + L-Glutamate + 2 H+ + Phosphate  (cytosol)
   Genes: WP_015255892.1 and WP_015255893.1 and WP_015255894.1

11. Phosphoribosylaminoimidazole synthetase (PRAIS_1), EC 6.3.3.1
   ATP + 2-(Formamido)-N1-(5-phospho-D-ribosyl)acetamidine => ADP + 5-amino-1-(5-phospho-D-ribosyl)imidazole + H+ + Phosphate  (cytosol)
   Genes: WP_015255890.1

Genes: WP_015256327.1, WP_015253547.1, WP_015255890.1, WP_015255892.1, WP_015255893.1, WP_015255894.1